MapMan bin: External stimuli response > light > red/far red light > substrate adaptor of  phytochrome signalling SCF ubiquitin ligase (EID1)
Species: Fragaria vesca
Database: MapMan bin assignment (PLAZA 5.0)
Identifier: 26.1.1.4
Parent bin: External stimuli response > light > red/far red light

Genes assigned to this bin (1):
- FvH4_2g25611
